One subsystem of AGORA2 Barnesiella intestinihominis ERR2230085, a genome-scale metabolic model of Barnesiella intestinihominis ERR2230085, version 2.01: 6 reactions and 9 genes.

1. b-galactosidase, EC 3.2.1.23
   H2O + Lactose → D-Galactose + D-glucose  (cytosol)
   Genes: ERR2230085.contigs.RAST.CDS.661 or ERR2230085.contigs.RAST.CDS.1114 or ERR2230085.contigs.RAST.CDS.1661 or ERR2230085.contigs.RAST.CDS.1802 or ERR2230085.contigs.RAST.CDS.294 or ERR2230085.contigs.RAST.CDS.282 or ERR2230085.contigs.RAST.CDS.1868

2. Galactokinase, EC 2.7.1.6
   ATP + D-Galactose → ADP + D-galactopyranose 1-phosphate + H+  (cytosol)
   Genes: ERR2230085.contigs.RAST.CDS.782

3. UDPglucose-Hexose-1-Phosphate Uridylyltransferase, EC 2.7.7.12
   D-galactopyranose 1-phosphate + UDPglucose ⇌ D-Glucose 1-phosphate + UDP-D-galactose(2-)  (cytosol)

4. UTP-Glucose-1-Phosphate Uridylyltransferase, EC 2.7.7.9
   D-Glucose 1-phosphate + H+ + UTP ⇌ Diphosphate + UDPglucose  (cytosol)

5. UDPglucose 4-Epimerase, EC 5.1.3.2
   UDPglucose ⇌ UDP-D-galactose(2-)  (cytosol)
   Genes: ERR2230085.contigs.RAST.CDS.1232

6. Tagatose-bisphosphate aldolase, EC 4.1.2.40
   D-Tagatose 1,6-biphosphate ⇌ Dihydroxyacetone phosphate + Glyceraldehyde 3-phosphate  (cytosol)

Genes: ERR2230085.contigs.RAST.CDS.782, ERR2230085.contigs.RAST.CDS.661, ERR2230085.contigs.RAST.CDS.1114, ERR2230085.contigs.RAST.CDS.1661, ERR2230085.contigs.RAST.CDS.1802, ERR2230085.contigs.RAST.CDS.294, ERR2230085.contigs.RAST.CDS.282, ERR2230085.contigs.RAST.CDS.1868, ERR2230085.contigs.RAST.CDS.1232

Subsystem: Galactose metabolism